Organism: Trifolium pratense
Source: PlantRegMap (part 2 of 2)
Method: promoter scan with the factor's binding motif, no further support

Genes with the motif in their promoter, continued:
Tp57577_TGAC_v2_gene28556, Tp57577_TGAC_v2_gene28573, Tp57577_TGAC_v2_gene28574, Tp57577_TGAC_v2_gene28586, Tp57577_TGAC_v2_gene28617, Tp57577_TGAC_v2_gene28632, Tp57577_TGAC_v2_gene28639, Tp57577_TGAC_v2_gene28645, Tp57577_TGAC_v2_gene28662, Tp57577_TGAC_v2_gene28676, Tp57577_TGAC_v2_gene28707, Tp57577_TGAC_v2_gene28718, Tp57577_TGAC_v2_gene28734, Tp57577_TGAC_v2_gene2874, Tp57577_TGAC_v2_gene28741, Tp57577_TGAC_v2_gene28754, Tp57577_TGAC_v2_gene2877, Tp57577_TGAC_v2_gene28777, Tp57577_TGAC_v2_gene28783, Tp57577_TGAC_v2_gene2881, Tp57577_TGAC_v2_gene28817, Tp57577_TGAC_v2_gene28819, Tp57577_TGAC_v2_gene28840, Tp57577_TGAC_v2_gene28867, Tp57577_TGAC_v2_gene28869,
Tp57577_TGAC_v2_gene28936, Tp57577_TGAC_v2_gene28942, Tp57577_TGAC_v2_gene2896, Tp57577_TGAC_v2_gene28996, Tp57577_TGAC_v2_gene2900, Tp57577_TGAC_v2_gene29004, Tp57577_TGAC_v2_gene29021, Tp57577_TGAC_v2_gene29036, Tp57577_TGAC_v2_gene2908, Tp57577_TGAC_v2_gene29081, Tp57577_TGAC_v2_gene29085, Tp57577_TGAC_v2_gene29137, Tp57577_TGAC_v2_gene29147, Tp57577_TGAC_v2_gene29152, Tp57577_TGAC_v2_gene29232, Tp57577_TGAC_v2_gene2926, Tp57577_TGAC_v2_gene29292, Tp57577_TGAC_v2_gene29354, Tp57577_TGAC_v2_gene29382, Tp57577_TGAC_v2_gene29384, Tp57577_TGAC_v2_gene29391, Tp57577_TGAC_v2_gene29396, Tp57577_TGAC_v2_gene29401, Tp57577_TGAC_v2_gene29430, Tp57577_TGAC_v2_gene29449,
Tp57577_TGAC_v2_gene29461, Tp57577_TGAC_v2_gene29471, Tp57577_TGAC_v2_gene2950, Tp57577_TGAC_v2_gene29511, Tp57577_TGAC_v2_gene29513, Tp57577_TGAC_v2_gene29535, Tp57577_TGAC_v2_gene2954, Tp57577_TGAC_v2_gene29559, Tp57577_TGAC_v2_gene29570, Tp57577_TGAC_v2_gene29586, Tp57577_TGAC_v2_gene29591, Tp57577_TGAC_v2_gene29604, Tp57577_TGAC_v2_gene29617, Tp57577_TGAC_v2_gene29622, Tp57577_TGAC_v2_gene29656, Tp57577_TGAC_v2_gene29690, Tp57577_TGAC_v2_gene29691, Tp57577_TGAC_v2_gene297, Tp57577_TGAC_v2_gene29702, Tp57577_TGAC_v2_gene29703, Tp57577_TGAC_v2_gene29764, Tp57577_TGAC_v2_gene29768, Tp57577_TGAC_v2_gene29771, Tp57577_TGAC_v2_gene29806, Tp57577_TGAC_v2_gene29839,
Tp57577_TGAC_v2_gene29840, Tp57577_TGAC_v2_gene29855, Tp57577_TGAC_v2_gene29872, Tp57577_TGAC_v2_gene29877, Tp57577_TGAC_v2_gene29895, Tp57577_TGAC_v2_gene29897, Tp57577_TGAC_v2_gene2990, Tp57577_TGAC_v2_gene29927, Tp57577_TGAC_v2_gene29928, Tp57577_TGAC_v2_gene29939, Tp57577_TGAC_v2_gene29940, Tp57577_TGAC_v2_gene2996, Tp57577_TGAC_v2_gene2998, Tp57577_TGAC_v2_gene30010, Tp57577_TGAC_v2_gene30123, Tp57577_TGAC_v2_gene30154, Tp57577_TGAC_v2_gene30162, Tp57577_TGAC_v2_gene30170, Tp57577_TGAC_v2_gene30198, Tp57577_TGAC_v2_gene30202, Tp57577_TGAC_v2_gene30215, Tp57577_TGAC_v2_gene30250, Tp57577_TGAC_v2_gene30281, Tp57577_TGAC_v2_gene30292, Tp57577_TGAC_v2_gene30350,
Tp57577_TGAC_v2_gene30356, Tp57577_TGAC_v2_gene30370, Tp57577_TGAC_v2_gene30387, Tp57577_TGAC_v2_gene30398, Tp57577_TGAC_v2_gene30501, Tp57577_TGAC_v2_gene30534, Tp57577_TGAC_v2_gene30541, Tp57577_TGAC_v2_gene3059, Tp57577_TGAC_v2_gene30593, Tp57577_TGAC_v2_gene30623, Tp57577_TGAC_v2_gene30675, Tp57577_TGAC_v2_gene30692, Tp57577_TGAC_v2_gene30705, Tp57577_TGAC_v2_gene30731, Tp57577_TGAC_v2_gene30732, Tp57577_TGAC_v2_gene30756, Tp57577_TGAC_v2_gene30817, Tp57577_TGAC_v2_gene30849, Tp57577_TGAC_v2_gene30875, Tp57577_TGAC_v2_gene30883, Tp57577_TGAC_v2_gene3092, Tp57577_TGAC_v2_gene30935, Tp57577_TGAC_v2_gene30992, Tp57577_TGAC_v2_gene31014, Tp57577_TGAC_v2_gene31031,
Tp57577_TGAC_v2_gene31044, Tp57577_TGAC_v2_gene31050, Tp57577_TGAC_v2_gene31063, Tp57577_TGAC_v2_gene31074, Tp57577_TGAC_v2_gene3113, Tp57577_TGAC_v2_gene31177, Tp57577_TGAC_v2_gene31200, Tp57577_TGAC_v2_gene31218, Tp57577_TGAC_v2_gene3122, Tp57577_TGAC_v2_gene31220, Tp57577_TGAC_v2_gene31235, Tp57577_TGAC_v2_gene31254, Tp57577_TGAC_v2_gene31255, Tp57577_TGAC_v2_gene31263, Tp57577_TGAC_v2_gene31328, Tp57577_TGAC_v2_gene31332, Tp57577_TGAC_v2_gene31344, Tp57577_TGAC_v2_gene31358, Tp57577_TGAC_v2_gene31373, Tp57577_TGAC_v2_gene31405, Tp57577_TGAC_v2_gene31420, Tp57577_TGAC_v2_gene31436, Tp57577_TGAC_v2_gene31443, Tp57577_TGAC_v2_gene31501, Tp57577_TGAC_v2_gene31503,
Tp57577_TGAC_v2_gene31510, Tp57577_TGAC_v2_gene31524, Tp57577_TGAC_v2_gene31570, Tp57577_TGAC_v2_gene31580, Tp57577_TGAC_v2_gene31594, Tp57577_TGAC_v2_gene31609, Tp57577_TGAC_v2_gene31644, Tp57577_TGAC_v2_gene31649, Tp57577_TGAC_v2_gene31694, Tp57577_TGAC_v2_gene31701, Tp57577_TGAC_v2_gene31703, Tp57577_TGAC_v2_gene31711, Tp57577_TGAC_v2_gene31748, Tp57577_TGAC_v2_gene31751, Tp57577_TGAC_v2_gene31759, Tp57577_TGAC_v2_gene31769, Tp57577_TGAC_v2_gene31806, Tp57577_TGAC_v2_gene31846, Tp57577_TGAC_v2_gene31893, Tp57577_TGAC_v2_gene31936, Tp57577_TGAC_v2_gene31942, Tp57577_TGAC_v2_gene31954, Tp57577_TGAC_v2_gene32004, Tp57577_TGAC_v2_gene32018, Tp57577_TGAC_v2_gene32088,
Tp57577_TGAC_v2_gene32096, Tp57577_TGAC_v2_gene32127, Tp57577_TGAC_v2_gene32145, Tp57577_TGAC_v2_gene32157, Tp57577_TGAC_v2_gene32172, Tp57577_TGAC_v2_gene32200, Tp57577_TGAC_v2_gene32225, Tp57577_TGAC_v2_gene32232, Tp57577_TGAC_v2_gene32261, Tp57577_TGAC_v2_gene32262, Tp57577_TGAC_v2_gene32285, Tp57577_TGAC_v2_gene32346, Tp57577_TGAC_v2_gene32372, Tp57577_TGAC_v2_gene32385, Tp57577_TGAC_v2_gene32419, Tp57577_TGAC_v2_gene32447, Tp57577_TGAC_v2_gene3245, Tp57577_TGAC_v2_gene32529, Tp57577_TGAC_v2_gene3256, Tp57577_TGAC_v2_gene32576, Tp57577_TGAC_v2_gene32592, Tp57577_TGAC_v2_gene32598, Tp57577_TGAC_v2_gene3260, Tp57577_TGAC_v2_gene32611, Tp57577_TGAC_v2_gene32629,
Tp57577_TGAC_v2_gene32671, Tp57577_TGAC_v2_gene32672, Tp57577_TGAC_v2_gene32709, Tp57577_TGAC_v2_gene32757, Tp57577_TGAC_v2_gene32762, Tp57577_TGAC_v2_gene32775, Tp57577_TGAC_v2_gene32784, Tp57577_TGAC_v2_gene32788, Tp57577_TGAC_v2_gene32796, Tp57577_TGAC_v2_gene32832, Tp57577_TGAC_v2_gene32835, Tp57577_TGAC_v2_gene32842, Tp57577_TGAC_v2_gene32854, Tp57577_TGAC_v2_gene32866, Tp57577_TGAC_v2_gene32876, Tp57577_TGAC_v2_gene32888, Tp57577_TGAC_v2_gene32928, Tp57577_TGAC_v2_gene32941, Tp57577_TGAC_v2_gene32956, Tp57577_TGAC_v2_gene32967, Tp57577_TGAC_v2_gene33006, Tp57577_TGAC_v2_gene33018, Tp57577_TGAC_v2_gene33019, Tp57577_TGAC_v2_gene33062, Tp57577_TGAC_v2_gene33102,
Tp57577_TGAC_v2_gene33106, Tp57577_TGAC_v2_gene33175, Tp57577_TGAC_v2_gene33191, Tp57577_TGAC_v2_gene33231, Tp57577_TGAC_v2_gene33238, Tp57577_TGAC_v2_gene33246, Tp57577_TGAC_v2_gene33312, Tp57577_TGAC_v2_gene33361, Tp57577_TGAC_v2_gene33393, Tp57577_TGAC_v2_gene33407, Tp57577_TGAC_v2_gene33415, Tp57577_TGAC_v2_gene33430, Tp57577_TGAC_v2_gene33476, Tp57577_TGAC_v2_gene3348, Tp57577_TGAC_v2_gene3350, Tp57577_TGAC_v2_gene33540, Tp57577_TGAC_v2_gene33547, Tp57577_TGAC_v2_gene33573, Tp57577_TGAC_v2_gene33588, Tp57577_TGAC_v2_gene33623, Tp57577_TGAC_v2_gene33628, Tp57577_TGAC_v2_gene33664, Tp57577_TGAC_v2_gene33686, Tp57577_TGAC_v2_gene3369, Tp57577_TGAC_v2_gene33705,
Tp57577_TGAC_v2_gene33709, Tp57577_TGAC_v2_gene33715, Tp57577_TGAC_v2_gene3372, Tp57577_TGAC_v2_gene3374, Tp57577_TGAC_v2_gene33754, Tp57577_TGAC_v2_gene33792, Tp57577_TGAC_v2_gene33804, Tp57577_TGAC_v2_gene33814, Tp57577_TGAC_v2_gene33821, Tp57577_TGAC_v2_gene33822, Tp57577_TGAC_v2_gene33851, Tp57577_TGAC_v2_gene33867, Tp57577_TGAC_v2_gene3390, Tp57577_TGAC_v2_gene3391, Tp57577_TGAC_v2_gene3397, Tp57577_TGAC_v2_gene33985, Tp57577_TGAC_v2_gene34010, Tp57577_TGAC_v2_gene34026, Tp57577_TGAC_v2_gene34058, Tp57577_TGAC_v2_gene34060, Tp57577_TGAC_v2_gene34091, Tp57577_TGAC_v2_gene34113, Tp57577_TGAC_v2_gene34164, Tp57577_TGAC_v2_gene34169, Tp57577_TGAC_v2_gene34179,
Tp57577_TGAC_v2_gene34181, Tp57577_TGAC_v2_gene34186, Tp57577_TGAC_v2_gene34229, Tp57577_TGAC_v2_gene34234, Tp57577_TGAC_v2_gene34251, Tp57577_TGAC_v2_gene34256, Tp57577_TGAC_v2_gene34260, Tp57577_TGAC_v2_gene34291, Tp57577_TGAC_v2_gene34295, Tp57577_TGAC_v2_gene3430, Tp57577_TGAC_v2_gene34320, Tp57577_TGAC_v2_gene34350, Tp57577_TGAC_v2_gene34369, Tp57577_TGAC_v2_gene34441, Tp57577_TGAC_v2_gene34450, Tp57577_TGAC_v2_gene34466, Tp57577_TGAC_v2_gene34470, Tp57577_TGAC_v2_gene34480, Tp57577_TGAC_v2_gene34526, Tp57577_TGAC_v2_gene34527, Tp57577_TGAC_v2_gene34534, Tp57577_TGAC_v2_gene34547, Tp57577_TGAC_v2_gene34553, Tp57577_TGAC_v2_gene34567, Tp57577_TGAC_v2_gene34585,
Tp57577_TGAC_v2_gene34630, Tp57577_TGAC_v2_gene34640, Tp57577_TGAC_v2_gene34668, Tp57577_TGAC_v2_gene34685, Tp57577_TGAC_v2_gene34703, Tp57577_TGAC_v2_gene3471, Tp57577_TGAC_v2_gene34747, Tp57577_TGAC_v2_gene34757, Tp57577_TGAC_v2_gene34770, Tp57577_TGAC_v2_gene34801, Tp57577_TGAC_v2_gene34802, Tp57577_TGAC_v2_gene34805, Tp57577_TGAC_v2_gene34823, Tp57577_TGAC_v2_gene34826, Tp57577_TGAC_v2_gene34827, Tp57577_TGAC_v2_gene3489, Tp57577_TGAC_v2_gene34890, Tp57577_TGAC_v2_gene35017, Tp57577_TGAC_v2_gene35047, Tp57577_TGAC_v2_gene35051, Tp57577_TGAC_v2_gene35106, Tp57577_TGAC_v2_gene3515, Tp57577_TGAC_v2_gene35154, Tp57577_TGAC_v2_gene35156, Tp57577_TGAC_v2_gene35272,
Tp57577_TGAC_v2_gene35298, Tp57577_TGAC_v2_gene35314, Tp57577_TGAC_v2_gene35334, Tp57577_TGAC_v2_gene35372, Tp57577_TGAC_v2_gene35374, Tp57577_TGAC_v2_gene35386, Tp57577_TGAC_v2_gene35388, Tp57577_TGAC_v2_gene35392, Tp57577_TGAC_v2_gene3542, Tp57577_TGAC_v2_gene35444, Tp57577_TGAC_v2_gene35537, Tp57577_TGAC_v2_gene35550, Tp57577_TGAC_v2_gene35563, Tp57577_TGAC_v2_gene35639, Tp57577_TGAC_v2_gene35646, Tp57577_TGAC_v2_gene35688, Tp57577_TGAC_v2_gene35725, Tp57577_TGAC_v2_gene35729, Tp57577_TGAC_v2_gene35736, Tp57577_TGAC_v2_gene35797, Tp57577_TGAC_v2_gene35812, Tp57577_TGAC_v2_gene35814, Tp57577_TGAC_v2_gene3582, Tp57577_TGAC_v2_gene35835, Tp57577_TGAC_v2_gene35842,
Tp57577_TGAC_v2_gene35845, Tp57577_TGAC_v2_gene35847, Tp57577_TGAC_v2_gene3585, Tp57577_TGAC_v2_gene35857, Tp57577_TGAC_v2_gene35899, Tp57577_TGAC_v2_gene35922, Tp57577_TGAC_v2_gene35929, Tp57577_TGAC_v2_gene35950, Tp57577_TGAC_v2_gene35981, Tp57577_TGAC_v2_gene36014, Tp57577_TGAC_v2_gene36031, Tp57577_TGAC_v2_gene36035, Tp57577_TGAC_v2_gene36072, Tp57577_TGAC_v2_gene36078, Tp57577_TGAC_v2_gene36092, Tp57577_TGAC_v2_gene36109, Tp57577_TGAC_v2_gene36115, Tp57577_TGAC_v2_gene36127, Tp57577_TGAC_v2_gene36152, Tp57577_TGAC_v2_gene36166, Tp57577_TGAC_v2_gene36178, Tp57577_TGAC_v2_gene36212, Tp57577_TGAC_v2_gene3625, Tp57577_TGAC_v2_gene36251, Tp57577_TGAC_v2_gene36306,
Tp57577_TGAC_v2_gene36309, Tp57577_TGAC_v2_gene36341, Tp57577_TGAC_v2_gene36360, Tp57577_TGAC_v2_gene36375, Tp57577_TGAC_v2_gene36411, Tp57577_TGAC_v2_gene36416, Tp57577_TGAC_v2_gene36453, Tp57577_TGAC_v2_gene36469, Tp57577_TGAC_v2_gene36472, Tp57577_TGAC_v2_gene36480, Tp57577_TGAC_v2_gene36523, Tp57577_TGAC_v2_gene36561, Tp57577_TGAC_v2_gene36566, Tp57577_TGAC_v2_gene36570, Tp57577_TGAC_v2_gene3658, Tp57577_TGAC_v2_gene36589, Tp57577_TGAC_v2_gene36651, Tp57577_TGAC_v2_gene36652, Tp57577_TGAC_v2_gene3667, Tp57577_TGAC_v2_gene36728, Tp57577_TGAC_v2_gene36739, Tp57577_TGAC_v2_gene36740, Tp57577_TGAC_v2_gene3676, Tp57577_TGAC_v2_gene36768, Tp57577_TGAC_v2_gene36784,
Tp57577_TGAC_v2_gene36805, Tp57577_TGAC_v2_gene36812, Tp57577_TGAC_v2_gene36819, Tp57577_TGAC_v2_gene36823, Tp57577_TGAC_v2_gene36828, Tp57577_TGAC_v2_gene36856, Tp57577_TGAC_v2_gene36885, Tp57577_TGAC_v2_gene36887, Tp57577_TGAC_v2_gene36891, Tp57577_TGAC_v2_gene36894, Tp57577_TGAC_v2_gene36903, Tp57577_TGAC_v2_gene36923, Tp57577_TGAC_v2_gene36925, Tp57577_TGAC_v2_gene36978, Tp57577_TGAC_v2_gene3698, Tp57577_TGAC_v2_gene36999, Tp57577_TGAC_v2_gene37001, Tp57577_TGAC_v2_gene37024, Tp57577_TGAC_v2_gene37045, Tp57577_TGAC_v2_gene37066, Tp57577_TGAC_v2_gene37101, Tp57577_TGAC_v2_gene37139, Tp57577_TGAC_v2_gene37188, Tp57577_TGAC_v2_gene37344, Tp57577_TGAC_v2_gene37351,
Tp57577_TGAC_v2_gene37361, Tp57577_TGAC_v2_gene37418, Tp57577_TGAC_v2_gene37424, Tp57577_TGAC_v2_gene37461, Tp57577_TGAC_v2_gene37508, Tp57577_TGAC_v2_gene37562, Tp57577_TGAC_v2_gene3758, Tp57577_TGAC_v2_gene376, Tp57577_TGAC_v2_gene37604, Tp57577_TGAC_v2_gene37610, Tp57577_TGAC_v2_gene37615, Tp57577_TGAC_v2_gene3763, Tp57577_TGAC_v2_gene3767, Tp57577_TGAC_v2_gene37703, Tp57577_TGAC_v2_gene37746, Tp57577_TGAC_v2_gene37748, Tp57577_TGAC_v2_gene37759, Tp57577_TGAC_v2_gene37780, Tp57577_TGAC_v2_gene3779, Tp57577_TGAC_v2_gene37841, Tp57577_TGAC_v2_gene37842, Tp57577_TGAC_v2_gene37883, Tp57577_TGAC_v2_gene37939, Tp57577_TGAC_v2_gene37952, Tp57577_TGAC_v2_gene37954,
Tp57577_TGAC_v2_gene37955, Tp57577_TGAC_v2_gene37963, Tp57577_TGAC_v2_gene37985, Tp57577_TGAC_v2_gene38003, Tp57577_TGAC_v2_gene38040, Tp57577_TGAC_v2_gene38097, Tp57577_TGAC_v2_gene38113, Tp57577_TGAC_v2_gene38130, Tp57577_TGAC_v2_gene38148, Tp57577_TGAC_v2_gene38164, Tp57577_TGAC_v2_gene3821, Tp57577_TGAC_v2_gene38215, Tp57577_TGAC_v2_gene38249, Tp57577_TGAC_v2_gene38275, Tp57577_TGAC_v2_gene38312, Tp57577_TGAC_v2_gene38317, Tp57577_TGAC_v2_gene3832, Tp57577_TGAC_v2_gene38329, Tp57577_TGAC_v2_gene38341, Tp57577_TGAC_v2_gene38347, Tp57577_TGAC_v2_gene38358, Tp57577_TGAC_v2_gene38377, Tp57577_TGAC_v2_gene38380, Tp57577_TGAC_v2_gene38386, Tp57577_TGAC_v2_gene38400,
Tp57577_TGAC_v2_gene38468, Tp57577_TGAC_v2_gene3847, Tp57577_TGAC_v2_gene38481, Tp57577_TGAC_v2_gene38486, Tp57577_TGAC_v2_gene38505, Tp57577_TGAC_v2_gene38509, Tp57577_TGAC_v2_gene3851, Tp57577_TGAC_v2_gene38525, Tp57577_TGAC_v2_gene38531, Tp57577_TGAC_v2_gene38539, Tp57577_TGAC_v2_gene38578, Tp57577_TGAC_v2_gene38608, Tp57577_TGAC_v2_gene38628, Tp57577_TGAC_v2_gene38642, Tp57577_TGAC_v2_gene38662, Tp57577_TGAC_v2_gene38700, Tp57577_TGAC_v2_gene3872, Tp57577_TGAC_v2_gene38733, Tp57577_TGAC_v2_gene38742, Tp57577_TGAC_v2_gene38745, Tp57577_TGAC_v2_gene38760, Tp57577_TGAC_v2_gene38771, Tp57577_TGAC_v2_gene38788, Tp57577_TGAC_v2_gene3881, Tp57577_TGAC_v2_gene38810,
Tp57577_TGAC_v2_gene38825, Tp57577_TGAC_v2_gene38871, Tp57577_TGAC_v2_gene38873, Tp57577_TGAC_v2_gene38906, Tp57577_TGAC_v2_gene38953, Tp57577_TGAC_v2_gene38987, Tp57577_TGAC_v2_gene39015, Tp57577_TGAC_v2_gene39083, Tp57577_TGAC_v2_gene39085, Tp57577_TGAC_v2_gene39101, Tp57577_TGAC_v2_gene39114, Tp57577_TGAC_v2_gene39118, Tp57577_TGAC_v2_gene39152, Tp57577_TGAC_v2_gene39166, Tp57577_TGAC_v2_gene39173, Tp57577_TGAC_v2_gene39181, Tp57577_TGAC_v2_gene39232, Tp57577_TGAC_v2_gene39252, Tp57577_TGAC_v2_gene39263, Tp57577_TGAC_v2_gene39267, Tp57577_TGAC_v2_gene39294, Tp57577_TGAC_v2_gene39305, Tp57577_TGAC_v2_gene39323, Tp57577_TGAC_v2_gene39349, Tp57577_TGAC_v2_gene39371,
Tp57577_TGAC_v2_gene39416, Tp57577_TGAC_v2_gene39417, Tp57577_TGAC_v2_gene39448, Tp57577_TGAC_v2_gene39480, Tp57577_TGAC_v2_gene39494, Tp57577_TGAC_v2_gene39496, Tp57577_TGAC_v2_gene39499, Tp57577_TGAC_v2_gene39500, Tp57577_TGAC_v2_gene3960, Tp57577_TGAC_v2_gene39606, Tp57577_TGAC_v2_gene39624, Tp57577_TGAC_v2_gene39680, Tp57577_TGAC_v2_gene3971, Tp57577_TGAC_v2_gene39712, Tp57577_TGAC_v2_gene39714, Tp57577_TGAC_v2_gene39716, Tp57577_TGAC_v2_gene39730, Tp57577_TGAC_v2_gene39732, Tp57577_TGAC_v2_gene39747, Tp57577_TGAC_v2_gene39757, Tp57577_TGAC_v2_gene3978, Tp57577_TGAC_v2_gene39797, Tp57577_TGAC_v2_gene39805, Tp57577_TGAC_v2_gene39822, Tp57577_TGAC_v2_gene39835,
Tp57577_TGAC_v2_gene39840, Tp57577_TGAC_v2_gene39841, Tp57577_TGAC_v2_gene39865, Tp57577_TGAC_v2_gene39974, Tp57577_TGAC_v2_gene39999, Tp57577_TGAC_v2_gene40001, Tp57577_TGAC_v2_gene40033, Tp57577_TGAC_v2_gene40083, Tp57577_TGAC_v2_gene40091, Tp57577_TGAC_v2_gene40093, Tp57577_TGAC_v2_gene4010, Tp57577_TGAC_v2_gene4011, Tp57577_TGAC_v2_gene40110, Tp57577_TGAC_v2_gene40122, Tp57577_TGAC_v2_gene40148, Tp57577_TGAC_v2_gene40152, Tp57577_TGAC_v2_gene4016, Tp57577_TGAC_v2_gene40179, Tp57577_TGAC_v2_gene40189, Tp57577_TGAC_v2_gene40195, Tp57577_TGAC_v2_gene40199, Tp57577_TGAC_v2_gene40207, Tp57577_TGAC_v2_gene40208, Tp57577_TGAC_v2_gene40209, Tp57577_TGAC_v2_gene40211,
Tp57577_TGAC_v2_gene40246, Tp57577_TGAC_v2_gene40250, Tp57577_TGAC_v2_gene40255, Tp57577_TGAC_v2_gene40282, Tp57577_TGAC_v2_gene40289, Tp57577_TGAC_v2_gene40297, Tp57577_TGAC_v2_gene40386, Tp57577_TGAC_v2_gene40398, Tp57577_TGAC_v2_gene40401, Tp57577_TGAC_v2_gene40474, Tp57577_TGAC_v2_gene40479, Tp57577_TGAC_v2_gene40508, Tp57577_TGAC_v2_gene40536, Tp57577_TGAC_v2_gene40546, Tp57577_TGAC_v2_gene40576, Tp57577_TGAC_v2_gene40577, Tp57577_TGAC_v2_gene40647, Tp57577_TGAC_v2_gene40648, Tp57577_TGAC_v2_gene40666, Tp57577_TGAC_v2_gene40681, Tp57577_TGAC_v2_gene40685, Tp57577_TGAC_v2_gene40688, Tp57577_TGAC_v2_gene40728, Tp57577_TGAC_v2_gene40758, Tp57577_TGAC_v2_gene40803,
Tp57577_TGAC_v2_gene40816, Tp57577_TGAC_v2_gene40841, Tp57577_TGAC_v2_gene40851, Tp57577_TGAC_v2_gene40855, Tp57577_TGAC_v2_gene4116, Tp57577_TGAC_v2_gene4127, Tp57577_TGAC_v2_gene4169, Tp57577_TGAC_v2_gene4182, Tp57577_TGAC_v2_gene4201, Tp57577_TGAC_v2_gene4208, Tp57577_TGAC_v2_gene4234, Tp57577_TGAC_v2_gene4278, Tp57577_TGAC_v2_gene4280, Tp57577_TGAC_v2_gene4317, Tp57577_TGAC_v2_gene4330, Tp57577_TGAC_v2_gene4339, Tp57577_TGAC_v2_gene4345, Tp57577_TGAC_v2_gene4409, Tp57577_TGAC_v2_gene4459, Tp57577_TGAC_v2_gene4464, Tp57577_TGAC_v2_gene4467, Tp57577_TGAC_v2_gene4473, Tp57577_TGAC_v2_gene4503, Tp57577_TGAC_v2_gene4549, Tp57577_TGAC_v2_gene4558,
Tp57577_TGAC_v2_gene4586, Tp57577_TGAC_v2_gene4619, Tp57577_TGAC_v2_gene4689, Tp57577_TGAC_v2_gene4695, Tp57577_TGAC_v2_gene4712, Tp57577_TGAC_v2_gene4742, Tp57577_TGAC_v2_gene4773, Tp57577_TGAC_v2_gene4774, Tp57577_TGAC_v2_gene4830, Tp57577_TGAC_v2_gene4837, Tp57577_TGAC_v2_gene4839, Tp57577_TGAC_v2_gene4868, Tp57577_TGAC_v2_gene4877, Tp57577_TGAC_v2_gene4887, Tp57577_TGAC_v2_gene4891, Tp57577_TGAC_v2_gene4908, Tp57577_TGAC_v2_gene4952, Tp57577_TGAC_v2_gene497, Tp57577_TGAC_v2_gene4970, Tp57577_TGAC_v2_gene4972, Tp57577_TGAC_v2_gene4986, Tp57577_TGAC_v2_gene5001, Tp57577_TGAC_v2_gene5002, Tp57577_TGAC_v2_gene5006, Tp57577_TGAC_v2_gene505,
Tp57577_TGAC_v2_gene5069, Tp57577_TGAC_v2_gene5129, Tp57577_TGAC_v2_gene5166, Tp57577_TGAC_v2_gene5172, Tp57577_TGAC_v2_gene519, Tp57577_TGAC_v2_gene5214, Tp57577_TGAC_v2_gene5221, Tp57577_TGAC_v2_gene5250, Tp57577_TGAC_v2_gene5253, Tp57577_TGAC_v2_gene5255, Tp57577_TGAC_v2_gene5264, Tp57577_TGAC_v2_gene5297, Tp57577_TGAC_v2_gene531, Tp57577_TGAC_v2_gene5312, Tp57577_TGAC_v2_gene5317, Tp57577_TGAC_v2_gene5323, Tp57577_TGAC_v2_gene5341, Tp57577_TGAC_v2_gene5349, Tp57577_TGAC_v2_gene5351, Tp57577_TGAC_v2_gene5362, Tp57577_TGAC_v2_gene5368, Tp57577_TGAC_v2_gene5382, Tp57577_TGAC_v2_gene5396, Tp57577_TGAC_v2_gene5412, Tp57577_TGAC_v2_gene5436,
Tp57577_TGAC_v2_gene5449, Tp57577_TGAC_v2_gene5453, Tp57577_TGAC_v2_gene5459, Tp57577_TGAC_v2_gene5477, Tp57577_TGAC_v2_gene5484, Tp57577_TGAC_v2_gene5496, Tp57577_TGAC_v2_gene5558, Tp57577_TGAC_v2_gene5568, Tp57577_TGAC_v2_gene5589, Tp57577_TGAC_v2_gene5590, Tp57577_TGAC_v2_gene5630, Tp57577_TGAC_v2_gene5691, Tp57577_TGAC_v2_gene5695, Tp57577_TGAC_v2_gene5727, Tp57577_TGAC_v2_gene5740, Tp57577_TGAC_v2_gene5771, Tp57577_TGAC_v2_gene5778, Tp57577_TGAC_v2_gene5784, Tp57577_TGAC_v2_gene5813, Tp57577_TGAC_v2_gene5886, Tp57577_TGAC_v2_gene5893, Tp57577_TGAC_v2_gene5922, Tp57577_TGAC_v2_gene5947, Tp57577_TGAC_v2_gene5949, Tp57577_TGAC_v2_gene5951,
Tp57577_TGAC_v2_gene5954, Tp57577_TGAC_v2_gene5961, Tp57577_TGAC_v2_gene598, Tp57577_TGAC_v2_gene5981, Tp57577_TGAC_v2_gene5983, Tp57577_TGAC_v2_gene5986, Tp57577_TGAC_v2_gene5996, Tp57577_TGAC_v2_gene6008, Tp57577_TGAC_v2_gene6077, Tp57577_TGAC_v2_gene6116, Tp57577_TGAC_v2_gene6171, Tp57577_TGAC_v2_gene6176, Tp57577_TGAC_v2_gene6192, Tp57577_TGAC_v2_gene6200, Tp57577_TGAC_v2_gene6204, Tp57577_TGAC_v2_gene6238, Tp57577_TGAC_v2_gene624, Tp57577_TGAC_v2_gene6288, Tp57577_TGAC_v2_gene6368, Tp57577_TGAC_v2_gene6412, Tp57577_TGAC_v2_gene6429, Tp57577_TGAC_v2_gene6444, Tp57577_TGAC_v2_gene6520, Tp57577_TGAC_v2_gene6545, Tp57577_TGAC_v2_gene6550,
Tp57577_TGAC_v2_gene6554, Tp57577_TGAC_v2_gene6562, Tp57577_TGAC_v2_gene6573, Tp57577_TGAC_v2_gene6675, Tp57577_TGAC_v2_gene6706, Tp57577_TGAC_v2_gene673, Tp57577_TGAC_v2_gene6768, Tp57577_TGAC_v2_gene6776, Tp57577_TGAC_v2_gene6788, Tp57577_TGAC_v2_gene6789, Tp57577_TGAC_v2_gene6841, Tp57577_TGAC_v2_gene6878, Tp57577_TGAC_v2_gene690, Tp57577_TGAC_v2_gene6948, Tp57577_TGAC_v2_gene6951, Tp57577_TGAC_v2_gene696, Tp57577_TGAC_v2_gene6963, Tp57577_TGAC_v2_gene697, Tp57577_TGAC_v2_gene6986, Tp57577_TGAC_v2_gene699, Tp57577_TGAC_v2_gene6992, Tp57577_TGAC_v2_gene6999, Tp57577_TGAC_v2_gene7035, Tp57577_TGAC_v2_gene7083, Tp57577_TGAC_v2_gene7107,
Tp57577_TGAC_v2_gene7131, Tp57577_TGAC_v2_gene7161, Tp57577_TGAC_v2_gene7243, Tp57577_TGAC_v2_gene7298, Tp57577_TGAC_v2_gene7323, Tp57577_TGAC_v2_gene7331, Tp57577_TGAC_v2_gene7344, Tp57577_TGAC_v2_gene7367, Tp57577_TGAC_v2_gene7375, Tp57577_TGAC_v2_gene7384, Tp57577_TGAC_v2_gene7394, Tp57577_TGAC_v2_gene7399, Tp57577_TGAC_v2_gene7400, Tp57577_TGAC_v2_gene7476, Tp57577_TGAC_v2_gene7480, Tp57577_TGAC_v2_gene7518, Tp57577_TGAC_v2_gene7529, Tp57577_TGAC_v2_gene7556, Tp57577_TGAC_v2_gene7571, Tp57577_TGAC_v2_gene7598, Tp57577_TGAC_v2_gene7603, Tp57577_TGAC_v2_gene7613, Tp57577_TGAC_v2_gene7622, Tp57577_TGAC_v2_gene7636, Tp57577_TGAC_v2_gene7655,
Tp57577_TGAC_v2_gene7664, Tp57577_TGAC_v2_gene7679, Tp57577_TGAC_v2_gene768, Tp57577_TGAC_v2_gene7725, Tp57577_TGAC_v2_gene7730, Tp57577_TGAC_v2_gene7732, Tp57577_TGAC_v2_gene7745, Tp57577_TGAC_v2_gene7746, Tp57577_TGAC_v2_gene7793, Tp57577_TGAC_v2_gene7812, Tp57577_TGAC_v2_gene7821, Tp57577_TGAC_v2_gene7824, Tp57577_TGAC_v2_gene7906, Tp57577_TGAC_v2_gene793, Tp57577_TGAC_v2_gene7930, Tp57577_TGAC_v2_gene7942, Tp57577_TGAC_v2_gene7948, Tp57577_TGAC_v2_gene7952, Tp57577_TGAC_v2_gene7994, Tp57577_TGAC_v2_gene8036, Tp57577_TGAC_v2_gene8039, Tp57577_TGAC_v2_gene8101, Tp57577_TGAC_v2_gene8122, Tp57577_TGAC_v2_gene8165, Tp57577_TGAC_v2_gene8168,
Tp57577_TGAC_v2_gene8194, Tp57577_TGAC_v2_gene8204, Tp57577_TGAC_v2_gene8314, Tp57577_TGAC_v2_gene8406, Tp57577_TGAC_v2_gene8408, Tp57577_TGAC_v2_gene8471, Tp57577_TGAC_v2_gene8473, Tp57577_TGAC_v2_gene8497, Tp57577_TGAC_v2_gene8530, Tp57577_TGAC_v2_gene8538, Tp57577_TGAC_v2_gene8546, Tp57577_TGAC_v2_gene8559, Tp57577_TGAC_v2_gene8618, Tp57577_TGAC_v2_gene869, Tp57577_TGAC_v2_gene8721, Tp57577_TGAC_v2_gene8774, Tp57577_TGAC_v2_gene8779, Tp57577_TGAC_v2_gene8789, Tp57577_TGAC_v2_gene8792, Tp57577_TGAC_v2_gene8819, Tp57577_TGAC_v2_gene8839, Tp57577_TGAC_v2_gene8851, Tp57577_TGAC_v2_gene8887, Tp57577_TGAC_v2_gene8921, Tp57577_TGAC_v2_gene8939,
Tp57577_TGAC_v2_gene9000, Tp57577_TGAC_v2_gene9008, Tp57577_TGAC_v2_gene9010, Tp57577_TGAC_v2_gene9084, Tp57577_TGAC_v2_gene9104, Tp57577_TGAC_v2_gene9135, Tp57577_TGAC_v2_gene9142, Tp57577_TGAC_v2_gene9168, Tp57577_TGAC_v2_gene9192, Tp57577_TGAC_v2_gene9225, Tp57577_TGAC_v2_gene9227, Tp57577_TGAC_v2_gene9264, Tp57577_TGAC_v2_gene929, Tp57577_TGAC_v2_gene9326, Tp57577_TGAC_v2_gene9370, Tp57577_TGAC_v2_gene9412, Tp57577_TGAC_v2_gene9437, Tp57577_TGAC_v2_gene9453, Tp57577_TGAC_v2_gene9490, Tp57577_TGAC_v2_gene9497, Tp57577_TGAC_v2_gene9527, Tp57577_TGAC_v2_gene9552, Tp57577_TGAC_v2_gene9571, Tp57577_TGAC_v2_gene9588, Tp57577_TGAC_v2_gene9596,
Tp57577_TGAC_v2_gene9599, Tp57577_TGAC_v2_gene9614, Tp57577_TGAC_v2_gene9615, Tp57577_TGAC_v2_gene9616, Tp57577_TGAC_v2_gene9620, Tp57577_TGAC_v2_gene9626, Tp57577_TGAC_v2_gene9632, Tp57577_TGAC_v2_gene9638, Tp57577_TGAC_v2_gene9652, Tp57577_TGAC_v2_gene9675, Tp57577_TGAC_v2_gene9679, Tp57577_TGAC_v2_gene9704, Tp57577_TGAC_v2_gene9716, Tp57577_TGAC_v2_gene9718, Tp57577_TGAC_v2_gene9737, Tp57577_TGAC_v2_gene9763, Tp57577_TGAC_v2_gene9827, Tp57577_TGAC_v2_gene9828, Tp57577_TGAC_v2_gene9840, Tp57577_TGAC_v2_gene9842, Tp57577_TGAC_v2_gene9856, Tp57577_TGAC_v2_gene993, Tp57577_TGAC_v2_gene9940, Tp57577_TGAC_v2_gene9981, Tp57577_TGAC_v2_gene9990

Regulon: Tp57577_TGAC_v2_gene21412 targets
